Pathway: Porphyrin metabolism - Methylobacterium durans
KEGG pathway mets00860
Organism: Methylobacterium durans (Prokaryotes > Bacteria > Alphaproteobacteria > Methylobacterium)
The steps and any description are KEGG's general ones. This genome's genes are matched to them by orthology.
Class: Metabolism > Metabolism of cofactors and vitamins

Cobalamin biosynthesis, aerobic, uroporphyrinogen III => precorrin 2 => cobyrinate a,c-diamide (module M00925, partly present)
1. Uroporphyrinogen III => Precorrin 2. 2 S-Adenosyl-L-methionine + Uroporphyrinogen III <=> 2 S-Adenosyl-L-homocysteine + Precorrin 2 (R03194, EC 2.1.1.107). Catalysed by uroporphyrin-III C-methyltransferase / precorrin-2 dehydrogenase / sirohydrochlorin ferrochelatase: cobA (DK389_29700).
2. Precorrin 2 => Precorrin 3A. S-Adenosyl-L-methionine + Precorrin 2 <=> S-Adenosyl-L-homocysteine + Precorrin 3A + H+ (R03948, EC 2.1.1.130). Catalysed by precorrin-2/cobalt-factor-2 C20-methyltransferase: DK389_14505.
3. Precorrin 3A => Precorrin 3B. Precorrin 3A + Oxygen + NADH + H+ <=> Precorrin 3B + NAD+ + H2O (R05217, EC 1.14.13.83). Catalysed by precorrin-3B synthase: cobG (DK389_14515).
4. Precorrin 3B => Precorrin 4. S-Adenosyl-L-methionine + Precorrin 3B <=> S-Adenosyl-L-homocysteine + Precorrin 4 (R05180, EC 2.1.1.131). Catalysed by precorrin-3B C17-methyltransferase / cobalt-factor III methyltransferase: cobJ (DK389_14500).
5. Precorrin 4 => Precorrin 5. S-Adenosyl-L-methionine + Precorrin 4 <=> S-Adenosyl-L-homocysteine + Precorrin 5 (R05181, EC 2.1.1.133). Catalysed by precorrin-4/cobalt-precorrin-4 C11-methyltransferase: cobM (DK389_14480).
6. Precorrin 5 => Precorrin 6X. Precorrin 6X + Acetate + S-Adenosyl-L-homocysteine <=> Precorrin 5 + S-Adenosyl-L-methionine + H2O (R05219, EC 2.1.1.152). Catalysed by precorrin-6A synthase: DK389_26580.
7. Precorrin 6X => Precorrin 6Y. Precorrin 6Y + NADP+ <=> Precorrin 6X + NADPH + H+ (R05150, EC 1.3.1.54). Catalysed by precorrin-6A/cobalt-precorrin-6A reductase: DK389_14495.
8. Precorrin 6Y => Precorrin 8X. 2 S-Adenosyl-L-methionine + Precorrin 6Y <=> 2 S-Adenosyl-L-homocysteine + Precorrin 8X + CO2 (R05149, EC 2.1.1.132). Catalysed by precorrin-6B C5,15-methyltransferase / cobalt-precorrin-6B C5,C15-methyltransferase: DK389_14490.
9. Precorrin 8X <=> Hydrogenobyrinate (R05177, EC 5.4.99.61). Catalysed by precorrin-8X/cobalt-precorrin-8 methylmutase: DK389_14510.
10. Hydrogenobyrinate => Hydrogenobyrinate a,c diamide. Hydrogenobyrinate + 2 L-Glutamine + 2 ATP + 2 H2O <=> Hydrogenobyrinate a,c diamide + 2 Orthophosphate + 2 L-Glutamate + 2 ADP (R05224, EC 6.3.5.9). Catalysed by cobyrinic acid a,c-diamide synthase: DK389_14475.
11. Hydrogenobyrinate a,c diamide => Cob(II)yrinate a,c diamide. Hydrogenobyrinate a,c diamide + Cobalt ion + ATP + H2O <=> Cob(II)yrinate a,c diamide + Orthophosphate + ADP + H+ (R05227, EC 6.6.1.2). Catalysed by cobaltochelatase CobS: cobS (DK389_09065); cobaltochelatase CobT: cobT (DK389_09075).

Cobalamin biosynthesis, anaerobic, uroporphyrinogen III => sirohydrochlorin => cobyrinate a,c-diamide (module M00924, partly present)
1. Uroporphyrinogen III => Precorrin 2. Reaction R03194 (cobA), as in step 1 of module M00925.
2. Precorrin 2 => Sirohydrochlorin. Precorrin 2 + NAD+ <=> Sirohydrochlorin + NADH + H+ (R03947, EC 1.3.1.76). Catalysed by uroporphyrin-III C-methyltransferase / precorrin-2 dehydrogenase / sirohydrochlorin ferrochelatase: cobA.
3. Sirohydrochlorin => Cobalt-sirohydrochlorin. Reaction R05807. No gene is listed for this step.
4. Cobalt-sirohydrochlorin => Cobalt-factor III. Cobalt-sirohydrochlorin + S-Adenosyl-L-methionine <=> Cobalt-factor III + S-Adenosyl-L-homocysteine (R05808, EC 2.1.1.151). Catalysed by precorrin-2/cobalt-factor-2 C20-methyltransferase: DK389_14505.
5. Cobalt-factor III => Cobalt-precorrin 4. S-Adenosyl-L-methionine + Cobalt-factor III + Reduced acceptor <=> S-Adenosyl-L-homocysteine + Cobalt-precorrin 4 + Acceptor (R11580, EC 2.1.1.272). Catalysed by precorrin-3B C17-methyltransferase / cobalt-factor III methyltransferase: cobJ.
6. Cobalt-precorrin 4 => Cobalt-precorrin 5A. Cobalt-precorrin 4 + S-Adenosyl-L-methionine <=> Cobalt-precorrin 5A + S-Adenosyl-L-homocysteine (R05810, EC 2.1.1.271). Catalysed by precorrin-4/cobalt-precorrin-4 C11-methyltransferase: cobM.
7. Cobalt-precorrin 5A => Cobalt-precorrin 5B. Cobalt-precorrin 5A + H2O <=> Cobalt-precorrin 5B + Acetaldehyde (R07772, EC 3.7.1.12). Catalysed by cobalt-precorrin 5A hydrolase: DK389_14485.
8. Cobalt-precorrin 5B => Cobalt-precorrin 6. Reaction R07773. No gene is listed for this step.
9. Cobalt-precorrin 6 => Cobalt-dihydro-precorrin 6. Cobalt-precorrin 6 + NADH + H+ <=> Cobalt-dihydro-precorrin 6 + NAD+ (R05812, EC 1.3.1.106). Catalysed by precorrin-6A/cobalt-precorrin-6A reductase: DK389_14495.
10. Cobalt-dihydro-precorrin 6 => Cobalt-precorrin 7. Cobalt-dihydro-precorrin 6 + S-Adenosyl-L-methionine <=> Cobalt-precorrin 7 + S-Adenosyl-L-homocysteine + CO2 (R07774, EC 2.1.1.196). Catalysed by precorrin-6B C5,15-methyltransferase / cobalt-precorrin-6B C5,C15-methyltransferase: DK389_14490.
11. Cobalt-precorrin 7 => Cobalt-precorrin 8. Cobalt-precorrin 7 + S-Adenosyl-L-methionine <=> Cobalt-precorrin 8 + S-Adenosyl-L-homocysteine (R07775, EC 2.1.1.289). Catalysed by precorrin-6B C5,15-methyltransferase / cobalt-precorrin-6B C5,C15-methyltransferase: DK389_14490.
12. Cobalt-precorrin 8 <=> Cobyrinate (R05814, EC 5.4.99.60). Catalysed by precorrin-8X/cobalt-precorrin-8 methylmutase: DK389_14510.
13. Cobyrinate => Cob(II)yrinate a,c diamide. Cobyrinate + 2 L-Glutamine + 2 ATP + 2 H2O <=> Cob(II)yrinate a,c diamide + 2 L-Glutamate + 2 ADP + 2 Orthophosphate (R05815, EC 6.3.5.11). Catalysed by cobyrinic acid a,c-diamide synthase: DK389_14475.

Cobalamin biosynthesis, cobyrinate a,c-diamide => cobalamin (module M00122, partly present)
1. Cob(II)yrinate a,c diamide => Adenosyl cobyrinate a,c diamide. 2 ATP + 2 Cob(II)yrinate a,c diamide + [Reduced NADPH---hemoprotein reductase] <=> 2 Triphosphate + 2 Adenosyl cobyrinate a,c diamide + [Oxidized NADPH---hemoprotein reductase] (R12184, EC 2.5.1.17). Catalysed by cob(I)alamin adenosyltransferase: DK389_15695; cob(I)alamin adenosyltransferase: cobO (DK389_14550).
2. Adenosyl cobyrinate a,c diamide => Adenosyl cobyrinate hexaamide. Adenosyl cobyrinate a,c diamide + 4 L-Glutamine + 4 ATP + 4 H2O <=> Adenosyl cobyrinate hexaamide + 4 L-Glutamate + 4 Orthophosphate + 4 ADP (R05225, EC 6.3.5.10). Catalysed by adenosylcobyric acid synthase: DK389_14555.
3. Adenosyl cobyrinate hexaamide => Adenosyl cobinamide. ATP + Adenosyl cobyrinate hexaamide + (R)-1-Aminopropan-2-ol <=> ADP + Orthophosphate + Adenosyl cobinamide (R07302, EC 6.3.1.10). Catalysed by cobalamin biosynthesis protein CobC: DK389_14565; adenosylcobinamide-phosphate synthase: DK389_14560.
4. Adenosyl cobinamide => Adenosyl cobinamide phosphate. Adenosyl cobinamide + ATP <=> Adenosyl cobinamide phosphate + ADP (R05221, EC 2.7.1.156). Catalysed by adenosylcobinamide kinase / adenosylcobinamide-phosphate guanylyltransferase: DK389_14545. Alternatively: Adenosyl cobinamide + GTP <=> Adenosyl cobinamide phosphate + GDP (R06558, EC 2.7.1.156). Catalysed by adenosylcobinamide kinase / adenosylcobinamide-phosphate guanylyltransferase: DK389_14545.
  Alternative to steps 3-4: Adenosyl cobyrinate hexaamide => Adenosyl cobinamide phosphate. Adenosyl cobyrinate hexaamide + D-1-Aminopropan-2-ol O-phosphate + ATP <=> Adenosyl cobinamide phosphate + ADP + Orthophosphate (R06529, EC 6.3.1.10). Catalysed by cobalamin biosynthesis protein CobC: DK389_14565; adenosylcobinamide-phosphate synthase: DK389_14560.
5. Adenosyl cobinamide phosphate => Adenosine-GDP-cobinamide. Adenosyl cobinamide phosphate + GTP <=> Adenosine-GDP-cobinamide + Diphosphate (R05222, EC 2.7.7.62). Catalysed by adenosylcobinamide kinase / adenosylcobinamide-phosphate guanylyltransferase: DK389_14545.
6. New starting compound: Dimethylbenzimidazole => N1-(5-Phospho-alpha-D-ribosyl)-5,6-dimethylbenzimidazole. Nicotinate D-ribonucleotide + Dimethylbenzimidazole <=> Nicotinate + N1-(5-Phospho-alpha-D-ribosyl)-5,6-dimethylbenzimidazole + H+ (R04148, EC 2.4.2.21). Catalysed by nicotinate-nucleotide--dimethylbenzimidazole phosphoribosyltransferase: cobT (DK389_15080).
7. N1-(5-Phospho-alpha-D-ribosyl)-5,6-dimethylbenzimidazole => alpha-Ribazole. Reaction R04594. No gene is listed for this step.
8. Adenosine-GDP-cobinamide + alpha-Ribazole => Cobamide coenzyme. Cobamide coenzyme + GMP <=> Adenosine-GDP-cobinamide + alpha-Ribazole (R05223, EC 2.7.8.26). Catalysed by adenosylcobinamide-GDP ribazoletransferase: cobS (DK389_15075).

Heme biosynthesis, plants and bacteria, glutamate => heme (module M00121, partly present)
1. L-Glutamate => L-Glutamyl-tRNA(Glu). tRNA(Glu) + L-Glutamate + ATP <=> L-Glutamyl-tRNA(Glu) + Diphosphate + AMP (R05578, EC 6.1.1.17). Catalysed by glutamyl-tRNA synthetase: DK389_16730, DK389_03545.
2. L-Glutamyl-tRNA(Glu) => (S)-4-Amino-5-oxopentanoate. Reaction R04109. No gene is listed for this step.
3. (S)-4-Amino-5-oxopentanoate => 5-Aminolevulinate. Reaction R02272. No gene is listed for this step.
4. 5-Aminolevulinate => Porphobilinogen. 2 5-Aminolevulinate <=> Porphobilinogen + 2 H2O (R00036, EC 4.2.1.24). Catalysed by porphobilinogen synthase: DK389_06445.
5. Porphobilinogen => Hydroxymethylbilane. 4 Porphobilinogen + H2O <=> Hydroxymethylbilane + 4 Ammonia (R00084, EC 2.5.1.61). Catalysed by hydroxymethylbilane synthase: DK389_01700.
6. Hydroxymethylbilane => Uroporphyrinogen III. Reaction R03165. No gene is listed for this step.
7. Uroporphyrinogen III => Coproporphyrinogen III. Uroporphyrinogen III <=> Coproporphyrinogen III + 4 CO2 (R03197, EC 4.1.1.37). Catalysed by uroporphyrinogen decarboxylase: DK389_11195.
8. Coproporphyrinogen III => Protoporphyrinogen IX. Coproporphyrinogen III + Oxygen <=> Protoporphyrinogen IX + 2 CO2 + 2 H2O (R03220, EC 1.3.3.3). Catalysed by coproporphyrinogen III oxidase: DK389_00625. Alternatively: Coproporphyrinogen III + 2 S-Adenosyl-L-methionine <=> Protoporphyrinogen IX + 2 CO2 + 2 L-Methionine + 2 5'-Deoxyadenosine (R06895, EC 1.3.98.3). Catalysed by oxygen-independent coproporphyrinogen III oxidase: hemN (DK389_02265).
9. Protoporphyrinogen IX => Protoporphyrin. Protoporphyrinogen IX + 3 Acceptor <=> Protoporphyrin + 3 Reduced acceptor (R12605, EC 1.3.99.-). Catalysed by protoporphyrinogen IX oxidase: hemJ (DK389_11200).
10. Protoporphyrin => Heme. Protoporphyrin + Fe2+ <=> Heme + 2 H+ (R00310, EC 4.98.1.1). Catalysed by protoporphyrin/coproporphyrin ferrochelatase: DK389_10845.

Further reactions
  Coproporphyrin III => Fe-coproporphyrin III. Fe-coproporphyrin III + 2 H+ <=> Coproporphyrin III + Fe2+ (R11329, EC 4.99.1.9). Catalysed by protoporphyrin/coproporphyrin ferrochelatase: DK389_10845.
  Glycine => 5-Aminolevulinate. Succinyl-CoA + Glycine <=> 5-Aminolevulinate + CoA + CO2 (R00830, EC 2.3.1.37). Catalysed by 5-aminolevulinate synthase: hemA (DK389_11040), hemA (DK389_02390), hemA (DK389_01010), hemA (DK389_05920).
  Sirohydrochlorin => Siroheme. Siroheme + 2 H+ <=> Fe2+ + Sirohydrochlorin (R02864, EC 4.99.1.4). Catalysed by uroporphyrin-III C-methyltransferase / precorrin-2 dehydrogenase / sirohydrochlorin ferrochelatase: cobA.
  Cob(I)yrinate a,c diamide => Adenosyl cobyrinate a,c diamide. Cob(I)yrinate a,c diamide + ATP <=> Adenosyl cobyrinate a,c diamide + Triphosphate (R05220, EC 2.5.1.17). Catalysed by cob(I)alamin adenosyltransferase: DK389_15695; cob(I)alamin adenosyltransferase: cobO.
  Uroporphyrinogen I => Coproporphyrinogen I. Uroporphyrinogen I <=> Coproporphyrinogen I + 4 CO2 (R04972, EC 4.1.1.37). Catalysed by uroporphyrinogen decarboxylase: DK389_11195.
  Protoporphyrin => Magnesium protoporphyrin. ATP + Protoporphyrin + Magnesium cation + H2O <=> ADP + Orthophosphate + Magnesium protoporphyrin + 2 H+ (R03877, EC 6.6.1.1). Catalysed by magnesium chelatase subunit I: bchI (DK389_01005).
  Magnesium protoporphyrin => Magnesium protoporphyrin monomethyl ester. S-Adenosyl-L-methionine + Magnesium protoporphyrin <=> S-Adenosyl-L-homocysteine + Magnesium protoporphyrin monomethyl ester (R04237, EC 2.1.1.11). Catalysed by magnesium-protoporphyrin O-methyltransferase: DK389_01050.
  Magnesium protoporphyrin monomethyl ester => 13(1)-Hydroxy-magnesium-protoporphyrin IX 13-monomethyl ester. Magnesium protoporphyrin monomethyl ester + NADPH + H+ + Oxygen <=> 13(1)-Hydroxy-magnesium-protoporphyrin IX 13-monomethyl ester + NADP+ + H2O (R06265, EC 1.14.13.81). Catalysed by magnesium-protoporphyrin IX monomethyl ester (oxidative) cyclase: acsF (DK389_01020).
  13(1)-Hydroxy-magnesium-protoporphyrin IX 13-monomethyl ester => 13(1)-Oxo-magnesium-protoporphyrin IX 13-monomethyl ester. 13(1)-Hydroxy-magnesium-protoporphyrin IX 13-monomethyl ester + NADPH + H+ + Oxygen <=> 13(1)-Oxo-magnesium-protoporphyrin IX 13-monomethyl ester + NADP+ + 2 H2O (R06266, EC 1.14.13.81). Catalysed by magnesium-protoporphyrin IX monomethyl ester (oxidative) cyclase: acsF.
  13(1)-Oxo-magnesium-protoporphyrin IX 13-monomethyl ester => Divinylprotochlorophyllide. 13(1)-Oxo-magnesium-protoporphyrin IX 13-monomethyl ester + NADPH + H+ + Oxygen <=> Divinylprotochlorophyllide + NADP+ + 2 H2O (R06267, EC 1.14.13.81). Catalysed by magnesium-protoporphyrin IX monomethyl ester (oxidative) cyclase: acsF.
  Chlorophyllide => Chlorophyll a. Chlorophyllide + Phytyl diphosphate <=> Chlorophyll a + Diphosphate (R06284, EC 2.5.1.62). Catalysed by chlorophyll/bacteriochlorophyll a synthase: DK389_01090.
  Chlorophyllide => 3-Vinylbacteriochlorophyllide a. Chlorophyllide + 2 Reduced ferredoxin + ATP + H2O + 2 H+ <=> 3-Vinylbacteriochlorophyllide a + 2 Oxidized ferredoxin + ADP + Orthophosphate (R09053, EC 1.3.7.15). Catalysed by 3,8-divinyl chlorophyllide a/chlorophyllide a reductase subunit X: DK389_31435; 3,8-divinyl chlorophyllide a/chlorophyllide a reductase subunit Y: bchY (DK389_31430); 3,8-divinyl chlorophyllide a/chlorophyllide a reductase subunit Z: bchZ (DK389_31425).
  3-Vinylbacteriochlorophyllide a => 3-Hydroxyethylbacteriochlorophyllide a. 3-Vinylbacteriochlorophyllide a + H2O <=> 3-Hydroxyethylbacteriochlorophyllide a (R09054, EC 4.2.1.165). Catalysed by 3-vinyl bacteriochlorophyllide hydratase: bchF (DK389_01075).
  3-Hydroxyethylbacteriochlorophyllide a => Bacteriochlorophyllide a. 3-Hydroxyethylbacteriochlorophyllide a + NAD+ <=> Bacteriochlorophyllide a + NADH + H+ (R09055, EC 1.1.1.396). Catalysed by bacteriochlorophyllide a dehydrogenase: bchC (DK389_31440).
  Bacteriochlorophyllide b => Geranylgeranyl bacteriochlorophyllide b. Bacteriochlorophyllide b + Geranylgeranyl diphosphate <=> Geranylgeranyl bacteriochlorophyllide b + Diphosphate (R11517, EC 2.5.1.133). Catalysed by chlorophyll/bacteriochlorophyll a synthase: DK389_01090.
  Geranylgeranyl bacteriochlorophyllide b => Bacteriochlorophyll b. Geranylgeranyl bacteriochlorophyllide b + 3 NADPH + 3 H+ <=> Bacteriochlorophyll b + 3 NADP+ (R11518, EC 1.3.1.111). Catalysed by geranylgeranyl diphosphate/geranylgeranyl-bacteriochlorophyllide a reductase: DK389_01100.
  Bacteriochlorophyllide a => Geranylgeranyl bacteriochlorophyllide a. Geranylgeranyl diphosphate + Bacteriochlorophyllide a <=> Geranylgeranyl bacteriochlorophyllide a + Diphosphate (R11514, EC 2.5.1.133). Catalysed by chlorophyll/bacteriochlorophyll a synthase: DK389_01090.
  Geranylgeranyl bacteriochlorophyllide a => Bacteriochlorophyll a. Bacteriochlorophyll a + 3 NADP+ <=> Geranylgeranyl bacteriochlorophyllide a + 3 NADPH + 3 H+ (R11226, EC 1.3.1.111). Catalysed by geranylgeranyl diphosphate/geranylgeranyl-bacteriochlorophyllide a reductase: DK389_01100.
  Chlorophyllide => 3-Hydroxyethylchlorophyllide a. Chlorophyllide + H2O <=> 3-Hydroxyethylchlorophyllide a (R09059, EC 4.2.1.165). Catalysed by 3-vinyl bacteriochlorophyllide hydratase: bchF.
  3-Hydroxyethylchlorophyllide a => 3-Hydroxyethylbacteriochlorophyllide a. 3-Hydroxyethylchlorophyllide a + 2 Reduced ferredoxin + ATP + H2O + 2 H+ <=> 3-Hydroxyethylbacteriochlorophyllide a + 2 Oxidized ferredoxin + ADP + Orthophosphate (R09060, EC 1.3.7.15). Catalysed by 3,8-divinyl chlorophyllide a/chlorophyllide a reductase subunit X: DK389_31435; 3,8-divinyl chlorophyllide a/chlorophyllide a reductase subunit Y: bchY; 3,8-divinyl chlorophyllide a/chlorophyllide a reductase subunit Z: bchZ.
  Chlorophyllide b => Chlorophyll b. Chlorophyllide b + Phytyl diphosphate <=> Chlorophyll b + Diphosphate (R09067, EC 2.5.1.62). Catalysed by chlorophyll/bacteriochlorophyll a synthase: DK389_01090.
  Protochlorophyllide => Chlorophyllide. Chlorophyllide + Oxidized ferredoxin + 2 ADP + 2 Orthophosphate <=> Protochlorophyllide + Reduced ferredoxin + 2 ATP + 2 H2O (R06282, EC 1.3.7.7). Catalysed by light-independent protochlorophyllide reductase subunit L: DK389_01055.
  Divinyl chlorophyllide a => Chlorophyllide. Divinyl chlorophyllide a + NADPH + H+ <=> Chlorophyllide + NADP+ (R06272, EC 1.3.1.75). Catalysed by divinyl chlorophyllide a 8-vinyl-reductase: DK389_23140.
  Divinylprotochlorophyllide => Protochlorophyllide. Divinylprotochlorophyllide + NADPH + H+ <=> Protochlorophyllide + NADP+ (R06896, EC 1.3.1.75). Catalysed by divinyl chlorophyllide a 8-vinyl-reductase: DK389_23140.
  Fe2+ => Fe3+. Oxygen + 4 Fe2+ + 4 H+ <=> 4 Fe3+ + 2 H2O (R00078, EC 1.16.3.1). Catalysed by bacterioferritin: bfr (DK389_07545).
  Heme O => Heme A. Heme O + H2O + 2 Acceptor <=> Heme A + 2 Reduced acceptor (R07412, EC 1.17.99.9). Catalysed by heme a synthase: DK389_20815.
  Heme => Biliverdin-IX-delta + Fe2+. Heme + 3 Reduced acceptor + 3 Oxygen <=> Biliverdin-IX-delta + CO + Fe2+ + 3 Acceptor + 3 H2O (R11816, EC 1.14.99.58). Catalysed by heme oxygenase (biliverdin-IX-beta and delta-forming): DK389_02650.
  Heme => Biliverdin-IX-beta + Fe2+. Heme + 3 Reduced acceptor + 3 Oxygen <=> Biliverdin-IX-beta + CO + Fe2+ + 3 Acceptor + 3 H2O (R11817, EC 1.14.99.58). Catalysed by heme oxygenase (biliverdin-IX-beta and delta-forming): DK389_02650.
  Cob(I)alamin => Cobamide coenzyme. ATP + Cob(I)alamin <=> Triphosphate + Cobamide coenzyme (R01492, EC 2.5.1.17). Catalysed by cob(I)alamin adenosyltransferase: DK389_15695; cob(I)alamin adenosyltransferase: cobO.
  Cobinamide => Adenosyl cobinamide. ATP + Cobinamide <=> Triphosphate + Adenosyl cobinamide (R07268, EC 2.5.1.17). Catalysed by cob(I)alamin adenosyltransferase: DK389_15695; cob(I)alamin adenosyltransferase: cobO.
